Protein biosynthesis > translation initiation > Pre-Initiation Complex (PIC) module > eIF2 Met-tRNA binding factor activity > eIF2 Met-tRNA binding factor complex
Digitaria exilis, MapMan bin assignment (PLAZA 5.0)

Identifier: 17.4.1.2.1
Parent bin: Protein biosynthesis > translation initiation > Pre-Initiation Complex (PIC) module > eIF2 Met-tRNA binding factor activity
Child terms with annotated genes: Protein biosynthesis > translation initiation > Pre-Initiation Complex (PIC) module > eIF2 Met-tRNA binding factor activity > eIF2 Met-tRNA binding factor complex > component eIF2-alpha (2); Protein biosynthesis > translation initiation > Pre-Initiation Complex (PIC) module > eIF2 Met-tRNA binding factor activity > eIF2 Met-tRNA binding factor complex > component eIF2-beta (4); Protein biosynthesis > translation initiation > Pre-Initiation Complex (PIC) module > eIF2 Met-tRNA binding factor activity > eIF2 Met-tRNA binding factor complex > component eIF2-gamma (5)

Protein biosynthesis > translation initiation > Pre-Initiation Complex (PIC) module > eIF2 Met-tRNA binding factor activity > eIF2 Met-tRNA binding factor complex > component eIF2-alpha (2):
Dexi9B01G0037360, Dexi9A01G0038420

Protein biosynthesis > translation initiation > Pre-Initiation Complex (PIC) module > eIF2 Met-tRNA binding factor activity > eIF2 Met-tRNA binding factor complex > component eIF2-beta (4):
Dexi2A01G0036990, Dexi9B01G0035400, Dexi9A01G0036740, Dexi2B01G0035790

Protein biosynthesis > translation initiation > Pre-Initiation Complex (PIC) module > eIF2 Met-tRNA binding factor activity > eIF2 Met-tRNA binding factor complex > component eIF2-gamma (5):
- Dexi4B01G0002650
- Dexi8B01G0004820
- DexiUA01G0023420
- Dexi4A01G0002590
- Dexi8A01G0005600
